Organism: Trinickia soli. Proteins placed by automatic annotation (unreviewed entries).

Member: apolipoprotein N-acyltransferase (EC 2.3.1.269). Genes: lnt (C0Z19_06810, A0A2N7WB60)
  N-terminal S-1,2-diacyl-sn-glyceryl-L-cysteinyl-[lipoprotein] + a glycerophospholipid = N-acyl-S-1,2-diacyl-sn-glyceryl-L-cysteinyl-[lipoprotein] + a 2-acyl-sn-glycero-3-phospholipid + H(+) [RHEA:48228]

Pathway: lipoprotein biosynthesis (N-acyl transfer) (protein modification) in Trinickia soli.
